Type X secretion system in Micavibrio aeruginosavorus ARL-13

Genome GCF_000226315.1 (Bdellovibrionota); 1 of 6 orthologous groups present.

- ChiX, Type X secretion system peptidoglycan hydrolase component ChiX (COG6078): MICA_RS02510 (WP_014102102.1, 126 aa)
Not found in this genome: ChiW (COG6077), ChiY (COG6079), ChiZ (COG6080), LydA (COG6081), ZliS (COG3926)
